Pathway: One carbon pool by folate - Candidatus Megaera endosymbiont of Mesostigma viride
KEGG pathway menm00670
Organism: Candidatus Megaera endosymbiont of Mesostigma viride (Prokaryotes > Bacteria > Alphaproteobacteria > Megaera)
The steps and any description are KEGG's general ones. This genome's genes are matched to them by orthology.
Class: Metabolism > Metabolism of cofactors and vitamins

C1-unit interconversion, prokaryotes (module M00140, partly present):
(1) Tetrahydrofolate <=> 5,10-Methylenetetrahydrofolate. 5,10-Methylenetetrahydrofolate + Glycine + H2O <=> Tetrahydrofolate + L-Serine (R00945, EC 2.1.2.1). Catalysed by glycine hydroxymethyltransferase: LF888_02460.
(2) 5,10-Methylenetetrahydrofolate <=> 5,10-Methenyltetrahydrofolate. 5,10-Methylenetetrahydrofolate + NADP+ <=> 5,10-Methenyltetrahydrofolate + NADPH (R01220, EC 1.5.1.5). Catalysed by methylenetetrahydrofolate dehydrogenase (NADP+) / methenyltetrahydrofolate cyclohydrolase: LF888_01200.
(3) 5,10-Methenyltetrahydrofolate <=> 10-Formyltetrahydrofolate. 5,10-Methenyltetrahydrofolate + H2O <=> 10-Formyltetrahydrofolate + H+ (R01655, EC 3.5.4.9). Catalysed by methylenetetrahydrofolate dehydrogenase (NADP+) / methenyltetrahydrofolate cyclohydrolase: LF888_01200.
(4) 10-Formyltetrahydrofolate <=> Tetrahydrofolate. Reaction R00943. No gene is listed for this step.

Further reactions:
- Dihydrofolate <=> Tetrahydrofolate. Tetrahydrofolate + NAD+ <=> Dihydrofolate + NADH + H+ (R00936, EC 1.5.1.3). Catalysed by dihydrofolate reductase: LF888_03250.
- Dihydrofolate <=> Tetrahydrofolate. Tetrahydrofolate + NADP+ <=> Dihydrofolate + NADPH + H+ (R00939, EC 1.5.1.3). Catalysed by dihydrofolate reductase: LF888_03250.
- 5,10-Methylenetetrahydrofolate <=> Tetrahydrofolate. 5,10-Methylenetetrahydrofolate + dUMP + NADPH + H+ <=> Tetrahydrofolate + dTMP + NADP+ (R06613, EC 2.1.1.148). Catalysed by thymidylate synthase (FAD): thyX (LF888_01385).
- Folinic acid => 5,10-Methenyltetrahydrofolate. ATP + Folinic acid + H+ <=> ADP + Orthophosphate + 5,10-Methenyltetrahydrofolate (R02301, EC 6.3.3.2). Catalysed by 5-formyltetrahydrofolate cyclo-ligase: LF888_03390.
- Folate => Tetrahydrofolate. Tetrahydrofolate + 2 NAD+ <=> Folate + 2 NADH + 2 H+ (R00937, EC 1.5.1.3). Catalysed by dihydrofolate reductase: LF888_03250.
- Folate => Tetrahydrofolate. Tetrahydrofolate + 2 NADP+ <=> Folate + 2 NADPH + 2 H+ (R00940, EC 1.5.1.3). Catalysed by dihydrofolate reductase: LF888_03250.
- Folate <=> Dihydrofolate. Dihydrofolate + NAD+ <=> Folate + NADH + H+ (R02235, EC 1.5.1.3). Catalysed by dihydrofolate reductase: LF888_03250.
- Folate <=> Dihydrofolate. Dihydrofolate + NADP+ <=> Folate + NADPH + H+ (R02236, EC 1.5.1.3). Catalysed by dihydrofolate reductase: LF888_03250.

Other genes on the map:
- lpdA (LF888_01170): dihydrolipoyl dehydrogenase [K00382; EC 1.8.1.4]
- lpdA (LF888_02520): dihydrolipoyl dehydrogenase [K00382; EC 1.8.1.4]
